Butanoate metabolism in Thermosipho africanus TCF52B
Subsystem of EMBL GEMs Thermosipho africanus TCF52B, a genome-scale metabolic model of Thermosipho africanus TCF52B. It holds 3 reactions and 3 genes.
The model file names no subsystems; reactions are grouped by the subsystem or pathway that their identifiers have in BiGG, VMH, KEGG or MetaCyc, so a group may be only a fragment of its pathway.

reaction | equation | compartment | EC | gene rule | PMID
Butyrate kinase | ATP + Butyrate (n-C4:0) -> ADP + Butanoyl phosphate | cytosol | 2.7.2.7 | WP_004104009.1 or WP_012579510.1 | -
Phosphate butyryltransferase | Butanoyl-CoA + Phosphate <-> Coenzyme A + Butanoyl phosphate | cytosol | 2.3.1.19 | WP_004103759.1 | -
HCO3 equilibration reaction | CO2 + H2O <-> H+ + Bicarbonate | cytosol | 4.2.1.1 | none (spontaneous) | -

Genes: WP_004104009.1, WP_012579510.1, WP_004103759.1